A KEGG organism pathway
Organism: Calliphora vicina (urban bluebottle blowfly) (Eukaryotes > Animals > Insects > Diptera)
Derived from the reference map by orthology, which does not show that the pathway is active here.
Only part of this genome's gene assignments is listed here.

Reactions:
* Malonyl-[acp] methyl ester => 3-Ketoglutaryl-[acp] methyl ester. Malonyl-[acp] methyl ester + Malonyl-[acyl-carrier protein] <=> 3-Ketoglutaryl-[acp] methyl ester + CO2 + Acyl-carrier protein (R10115, EC 2.3.1.179). Catalysed by 3-oxoacyl-[acyl-carrier-protein] synthase II: 135963720.
* Glutaryl-[acp] methyl ester => 3-Ketopimeloyl-[acp] methyl ester. Glutaryl-[acp] methyl ester + Malonyl-[acyl-carrier protein] <=> 3-Ketopimeloyl-[acp] methyl ester + CO2 + Acyl-carrier protein (R10119, EC 2.3.1.179). Catalysed by 3-oxoacyl-[acyl-carrier-protein] synthase II: 135963720.
* Biotin => Biotinyl-5'-AMP. ATP + Biotin <=> Diphosphate + Biotinyl-5'-AMP (R01074, EC 6.3.4.10, 6.3.4.11, 6.3.4.15, 6.3.4.9). Catalysed by biotin---protein ligase: Hcs (135949540).
* Biotinyl-5'-AMP => Holo-[carboxylase]. Biotinyl-5'-AMP + Apo-[carboxylase] <=> AMP + Holo-[carboxylase] (R05145, EC 6.3.4.10, 6.3.4.11, 6.3.4.15, 6.3.4.9). Catalysed by biotin---protein ligase: Hcs.

This pathway is Biotin metabolism - Calliphora vicina (urban bluebottle blowfly).
KEGG pathway cvj00780
Class: Metabolism > Metabolism of cofactors and vitamins
